Pathway: Acarbose and validamycin biosynthesis - Loktanella salsilacus
KEGG pathway lsal00525
Organism: Loktanella salsilacus (Prokaryotes > Bacteria > Alphaproteobacteria > Loktanella)
The steps and any description are KEGG's general ones. This genome's genes are matched to them by orthology.
Class: Metabolism > Biosynthesis of other secondary metabolites

Reactions:
  D-Glucose 1-phosphate => dTDP-glucose. dTTP + D-Glucose 1-phosphate <=> Diphosphate + dTDP-glucose (R02328, EC 2.7.7.24). Catalysed by glucose-1-phosphate thymidylyltransferase: rfbA (KBK07_16020).
  dTDP-glucose => dTDP-4-oxo-6-deoxy-D-glucose. dTDP-glucose <=> dTDP-4-oxo-6-deoxy-D-glucose + H2O (R06513, EC 4.2.1.46). Catalysed by dTDP-glucose 4,6-dehydratase: rfbB (KBK07_16010).
